One subsystem of EMBL GEMs Kosmotoga pacifica SLHLJ1, a genome-scale metabolic model of Kosmotoga pacifica SLHLJ1: 7 reactions and 5 genes.
The model file names no subsystems; reactions are grouped by the subsystem or pathway that their identifiers have in BiGG, VMH, KEGG or MetaCyc, so a group may be only a fragment of its pathway.

- N2-Acetyl-L-ornithine + H2O => Acetate + L Ornithine in the cytosol. Acetylornithine deacetylase (EC 3.5.1.14, 3.5.1.16), encoded by WP_047753820.1.
- Carbamoyl phosphate + L Ornithine <=> L-Citrulline + H+ + Phosphate in the cytosol. Ornithine carbamoyltransferase (EC 2.1.3.3), encoded by WP_047753821.1.
- D-Alanyl-D-alanine + H2O => 2 D-Alanine in the extracellular space. D alanyl aminopeptidase (EC 3.4.13.22), encoded by WP_047755119.1.
- H2O + 4-Imidazolone-5-propanoate => N-Formimidoyl-L-glutamate in the cytosol. Imidazolonepropionase (EC 3.5.2, 3.5.2.7), encoded by WP_047754350.1.
- H2O + S-Ribosyl-L-homocysteine => L-Homocysteine + D-Ribose in the cytosol. 5 deoxyribos 5 ylhomocysteinase (EC 4.4.1.21), no gene assigned.
- O-Succinyl-L-homoserine + Methanethiol => H+ + L-Methionine + Succinate in the cytosol. O succinylhomoserine lyase  methanethiol (EC 4.2.99.9), no gene assigned.
- L-Cysteine + H2O => H+ + Hydrogen sulfide + Ammonium + Pyruvate in the cytosol. Tryptophanase  L cysteine (EC 4.4.1.1, 4.4.1.28, 4.4.1.8), encoded by WP_047754506.1.

Genes: WP_047753820.1, WP_047755119.1, WP_047754350.1, WP_047753821.1, WP_047754506.1

Subsystem: Amino acids and related molecules